MapMan bin: Vesicle trafficking > post-Golgi trafficking > clathrin coated vesicle (CCV) machinery > AP-2 cargo adaptor complex > large subunit alpha (AP2A)
Species: Panicum hallii
Database: MapMan bin assignment (PLAZA 5.0)
Identifier: 22.3.1.3.1
Parent bin: Vesicle trafficking > post-Golgi trafficking > clathrin coated vesicle (CCV) machinery > AP-2 cargo adaptor complex

Genes assigned to this bin (1):
- Pahal.9G634800
